Protein biosynthesis > ribosome biogenesis > small ribosomal subunit (SSU) > SSU processome > pre-40S ribosomal subunit nuclear assembly > UtpB module > assembly factor (UTP6)
Populus trichocarpa, MapMan bin assignment (PLAZA 5.0)

Identifier: 17.1.3.2.1.3.6
Parent bin: Protein biosynthesis > ribosome biogenesis > small ribosomal subunit (SSU) > SSU processome > pre-40S ribosomal subunit nuclear assembly > UtpB module

Genes assigned to this bin (1):
- LOC7477962 (uncharacterized LOC7477962)
